L-tryptophan biosynthesis in Geosporobacter subterraneus DSM 17957

Class: Amino-acid biosynthesis. Proteins placed by automatic annotation (unreviewed entries).

Sub-pathway: L-tryptophan from chorismate
Step 1 of 5: anthranilate synthase (EC 4.1.3.27). Genes: trpE (SAMN02745975_02578, A0A1M6L4R8)
  chorismate + L-glutamine = anthranilate + pyruvate + L-glutamate + H(+) [RHEA:21732]
Step 2 of 5: anthranilate phosphoribosyltransferase (EC 2.4.2.18). Genes: trpD (SAMN02745975_02576, A0A1M6L4N9)
  N-(5-phospho-beta-D-ribosyl)anthranilate + diphosphate = 5-phospho-alpha-D-ribose 1-diphosphate + anthranilate [RHEA:11768]
Step 3 of 5: phosphoribosylanthranilate isomerase (EC 5.3.1.24). Genes: trpF (SAMN02745975_02574, A0A1M6L4U4)
  N-(5-phospho-beta-D-ribosyl)anthranilate = 1-(2-carboxyphenylamino)-1-deoxy-D-ribulose 5-phosphate [RHEA:21540]
Step 4 of 5: indole-3-glycerol-phosphate synthase (EC 4.1.1.48). Genes: trpC (SAMN02745975_02575, A0A1M6L4L3)
  1-(2-carboxyphenylamino)-1-deoxy-D-ribulose 5-phosphate + H(+) = (1S,2R)-1-C-(indol-3-yl)glycerol 3-phosphate + CO2 + H2O [RHEA:23476]
Step 5 of 5: tryptophan synthase (EC 4.2.1.20). Genes: trpA (SAMN02745975_02572, A0A1M6L471), trpB (SAMN02745975_02573, A0A1M6L4P5)
  (1S,2R)-1-C-(indol-3-yl)glycerol 3-phosphate + L-serine = D-glyceraldehyde 3-phosphate + L-tryptophan + H2O [RHEA:10532]
